A KEGG organism pathway
Organism: Sorangium sp. So ce836 (Prokaryotes > Bacteria > Myxococcota > Sorangium)
The steps and any description are KEGG's general ones. This genome's genes are matched to them by orthology.
Only part of this genome's gene assignments is listed here.

[Reaction sequence 1 (genes listed for only part of it)]
1. Sulfur-carrier protein => Adenylyl-[sulfur-carrier protein]. Reaction R07459.
2. Adenylyl-[sulfur-carrier protein] => Thiocarboxy-[sulfur-carrier protein]. Reaction R07461.
3. New starting compound: Glycine => Iminoglycine. Glycine + Oxygen <=> Iminoglycine + Hydrogen peroxide (R07463, EC 1.4.3.19). Catalysed by glycine oxidase: hcnC (NQZ70_10064).
4. 1-Deoxy-D-xylulose 5-phosphate + Iminoglycine + Thiocarboxy-[sulfur-carrier protein] => 2-[(2R,5Z)-2-Carboxy-4-methylthiazol-5(2H)-ylidene]ethyl phosphate. 1-Deoxy-D-xylulose 5-phosphate + Iminoglycine + Thiocarboxy-[sulfur-carrier protein] <=> 2-[(2R,5Z)-2-Carboxy-4-methylthiazol-5(2H)-ylidene]ethyl phosphate + Sulfur-carrier protein + 2 H2O (R10247, EC 2.8.1.10). Catalysed by thiazole synthase: thiG (NQZ70_05439).
5. 2-[(2R,5Z)-2-Carboxy-4-methylthiazol-5(2H)-ylidene]ethyl phosphate => 2-(2-Carboxy-4-methylthiazol-5-yl)ethyl phosphate. Reaction R09977.
6. New starting compound: Aminoimidazole ribotide => 4-Amino-2-methyl-5-(phosphooxymethyl)pyrimidine. Aminoimidazole ribotide + S-Adenosyl-L-methionine <=> 4-Amino-2-methyl-5-(phosphooxymethyl)pyrimidine + 5'-Deoxyadenosine + L-Methionine + Formate + CO (R03472, EC 4.1.99.17). Catalysed by phosphomethylpyrimidine synthase: thiC (NQZ70_05448).
7. 4-Amino-2-methyl-5-(phosphooxymethyl)pyrimidine => 4-Amino-5-hydroxymethyl-2-methylpyrimidine diphosphate. Reaction R04509.
8. 4-Amino-5-hydroxymethyl-2-methylpyrimidine diphosphate + 2-(2-Carboxy-4-methylthiazol-5-yl)ethyl phosphate => Thiamin monophosphate. 4-Amino-5-hydroxymethyl-2-methylpyrimidine diphosphate + 2-(2-Carboxy-4-methylthiazol-5-yl)ethyl phosphate <=> Thiamin monophosphate + Diphosphate + CO2 (R10712, EC 2.5.1.3). Catalysed by thiamine-phosphate pyrophosphorylase: thiE_1 (NQZ70_02281), thiE_2 (NQZ70_05434).
9. Thiamin monophosphate => Thiamin diphosphate. ATP + Thiamin monophosphate <=> ADP + Thiamin diphosphate (R00617, EC 2.7.4.16). Catalysed by thiamine-monophosphate kinase: thiL_1 (NQZ70_00634).

[Further reactions]
Thiamin monophosphate => Thiamine. Thiamin monophosphate + H2O <=> Thiamine + Orthophosphate (R02135, EC 3.1.3.100). Catalysed by ribosome biogenesis GTPase / thiamine phosphate phosphatase: rsgA (NQZ70_00946).
4-Amino-5-hydroxymethyl-2-methylpyrimidine diphosphate + 4-Methyl-5-(2-phosphooxyethyl)thiazole => Thiamin monophosphate. 4-Amino-5-hydroxymethyl-2-methylpyrimidine diphosphate + 4-Methyl-5-(2-phosphooxyethyl)thiazole <=> Diphosphate + Thiamin monophosphate (R03223, EC 2.5.1.3). Catalysed by thiamine-phosphate pyrophosphorylase: thiE_1, thiE_2.
Thiamin diphosphate => Thiamin monophosphate. Thiamin diphosphate + H2O <=> Thiamin monophosphate + Orthophosphate (R00615, EC 3.6.1.-). Catalysed by ribosome biogenesis GTPase / thiamine phosphate phosphatase: rsgA.
Thiamin diphosphate => Thiamin triphosphate. Thiamin diphosphate + ADP <=> Thiamin triphosphate + AMP (R11319, EC 2.7.4.3). Catalysed by adenylate kinase: adk (NQZ70_09268).
[Enzyme]-cysteine + L-Cysteine => [Enzyme]-S-sulfanylcysteine. [Enzyme]-cysteine + L-Cysteine <=> [Enzyme]-S-sulfanylcysteine + L-Alanine (R07460, EC 2.8.1.7). Catalysed by cysteine desulfurase: iscS_1 (NQZ70_04636), iscS_2 (NQZ70_08683).

This pathway is Thiamine metabolism - Sorangium sp. So ce836.
KEGG pathway sorg00730
Class: Metabolism > Metabolism of cofactors and vitamins
